A KEGG organism pathway
Organism: Neisseria wadsworthii (Prokaryotes > Bacteria > Betaproteobacteria > Neisseria)
Projected from a reference pathway through KEGG orthologs, so not all of it need apply to this organism.

[Reactions]
* L-Aspartate => 4-Phospho-L-aspartate. ATP + L-Aspartate <=> ADP + 4-Phospho-L-aspartate (R00480, EC 2.7.2.4). Catalysed by aspartate kinase: H3L96_07180.
* Sulfate => Adenylyl sulfate. ATP + Sulfate <=> Diphosphate + Adenylyl sulfate (R00529, EC 2.7.7.4). Catalysed by sulfate adenylyltransferase subunit 1: H3L96_03495; sulfate adenylyltransferase subunit 2: cysD (H3L96_03485).
* Pyruvate + L-Aspartate 4-semialdehyde => (2S,4S)-4-Hydroxy-2,3,4,5-tetrahydrodipicolinate. L-Aspartate 4-semialdehyde + Pyruvate <=> (2S,4S)-4-Hydroxy-2,3,4,5-tetrahydrodipicolinate + H2O (R10147, EC 4.3.3.7). Catalysed by 4-hydroxy-tetrahydrodipicolinate synthase: dapA (H3L96_05210), H3L96_08540.
* (2S,4S)-4-Hydroxy-2,3,4,5-tetrahydrodipicolinate => 2,3,4,5-Tetrahydrodipicolinate. 2,3,4,5-Tetrahydrodipicolinate + NAD+ + H2O <=> (2S,4S)-4-Hydroxy-2,3,4,5-tetrahydrodipicolinate + NADH + H+ (R04198, EC 1.17.1.8). Catalysed by 4-hydroxy-tetrahydrodipicolinate reductase: dapB (H3L96_02470).
* (2S,4S)-4-Hydroxy-2,3,4,5-tetrahydrodipicolinate => 2,3,4,5-Tetrahydrodipicolinate. 2,3,4,5-Tetrahydrodipicolinate + NADP+ + H2O <=> (2S,4S)-4-Hydroxy-2,3,4,5-tetrahydrodipicolinate + NADPH + H+ (R04199, EC 1.17.1.8). Catalysed by 4-hydroxy-tetrahydrodipicolinate reductase: dapB.

[Other genes on the map]
* asd (H3L96_01565): aspartate-semialdehyde dehydrogenase [K00133; EC 1.2.1.11]

This pathway is Monobactam biosynthesis - Neisseria wadsworthii.
KEGG pathway nwd00261
Class: Metabolism > Biosynthesis of other secondary metabolites
